UDP-alpha-D-xylose biosynthesis in Rhizobium chutanense

Class: Nucleotide-sugar biosynthesis. Proteins placed by automatic annotation (unreviewed entries).

Other members. Genes: CO666_21010 (A0A2A6J8N3), CO666_11665 (A0A2A6JD90)
